Pathway: Cobalamin transport and metabolism - Xanthomonas euvesicatoria pv. citrumelo F1
KEGG pathway xax04980
Organism: Xanthomonas euvesicatoria pv. citrumelo F1 (Prokaryotes > Bacteria > other Gammaproteobacteria > Xanthomonas)
Derived from the reference map by orthology, which does not show that the pathway is active here.
Class: Organismal Systems > Digestive system

## Interactions and regulation (reference wiring, genes placed by orthology)
  XACM_0850 [MMAB] activates Cob(II)alamin by binding.

## Genes
  XACM_0850: hypothetical protein [K00798; EC 2.5.1.17]
  metH (XACM_1530): 5-methyltetrahydrofolate-homocysteine methyltransferase [K00548; EC 2.1.1.13]
  metH (XACM_1531): 5-methyltetrahydrofolate-homocysteine methyl transferase [K00548; EC 2.1.1.13]
